Chromatin organisation > chromatin structure > DNA bridging
Miscanthus sinensis, MapMan bin assignment (PLAZA 5.0)

Identifier: 12.1.2
Parent bin: Chromatin organisation > chromatin structure
Child terms with annotated genes: Chromatin organisation > chromatin structure > DNA bridging > linker histone (H1) (10)

Chromatin organisation > chromatin structure > DNA bridging > linker histone (H1) (10):
Misin04G059500, Misin01G047500, Misin02G264700, Misin18G015700, Misin03G049200, Misin12G197500, Misin11G190400, Misin02G031900, Misin01G272300, Misin19G021700
